MapMan bin: Protein biosynthesis > organelle machinery > plastidial ribosome > small ribosomal subunit proteome > component psRPS21 or mtRPS21
Species: Cenchrus purpureus
Database: MapMan bin assignment (PLAZA 5.0)
Identifier: 17.7.2.2.21
Parent bin: Protein biosynthesis > organelle machinery > plastidial ribosome > small ribosomal subunit proteome

Genes assigned to this bin (3):
- GWHGAORA015650
- GWHGAORA035648
- GWHGAORA058649
